Pathway: Lysine biosynthesis - Candidatus Bandiella euplotis
KEGG pathway bwf00300
Organism: Candidatus Bandiella euplotis (Prokaryotes > Bacteria > Alphaproteobacteria > Bandiella)
The steps and any description are KEGG's general ones. This genome's genes are matched to them by orthology.
Class: Metabolism > Amino acid metabolism

Lysine biosynthesis, DAP aminotransferase pathway, aspartate => lysine (module M00527, complete in this genome):
1. L-Aspartate => 4-Phospho-L-aspartate. ATP + L-Aspartate <=> ADP + 4-Phospho-L-aspartate (R00480, EC 2.7.2.4). Catalysed by aspartate kinase: Bandiella_00032.
2. 4-Phospho-L-aspartate => L-Aspartate 4-semialdehyde. L-Aspartate 4-semialdehyde + Orthophosphate + NADP+ <=> 4-Phospho-L-aspartate + NADPH + H+ (R02291, EC 1.2.1.11). Catalysed by aspartate-semialdehyde dehydrogenase: Bandiella_01103.
3. L-Aspartate 4-semialdehyde => (2S,4S)-4-Hydroxy-2,3,4,5-tetrahydrodipicolinate. L-Aspartate 4-semialdehyde + Pyruvate <=> (2S,4S)-4-Hydroxy-2,3,4,5-tetrahydrodipicolinate + H2O (R10147, EC 4.3.3.7). Catalysed by 4-hydroxy-tetrahydrodipicolinate synthase: Bandiella_00419.
4. (2S,4S)-4-Hydroxy-2,3,4,5-tetrahydrodipicolinate => 2,3,4,5-Tetrahydrodipicolinate. 2,3,4,5-Tetrahydrodipicolinate + NAD+ + H2O <=> (2S,4S)-4-Hydroxy-2,3,4,5-tetrahydrodipicolinate + NADH + H+ (R04198, EC 1.17.1.8). Catalysed by 4-hydroxy-tetrahydrodipicolinate reductase: Bandiella_00418. Alternatively: 2,3,4,5-Tetrahydrodipicolinate + NADP+ + H2O <=> (2S,4S)-4-Hydroxy-2,3,4,5-tetrahydrodipicolinate + NADPH + H+ (R04199, EC 1.17.1.8). Catalysed by 4-hydroxy-tetrahydrodipicolinate reductase: Bandiella_00418.
5. 2,3,4,5-Tetrahydrodipicolinate <=> LL-2,6-Diaminoheptanedioate. LL-2,6-Diaminoheptanedioate + 2-Oxoglutarate <=> 2,3,4,5-Tetrahydrodipicolinate + L-Glutamate + H2O (R07613, EC 2.6.1.83). Catalysed by LL-diaminopimelate aminotransferase: Bandiella_00421.
6. LL-2,6-Diaminoheptanedioate <=> meso-2,6-Diaminoheptanedioate (R02735, EC 5.1.1.7). Catalysed by diaminopimelate epimerase: Bandiella_00420.
7. meso-2,6-Diaminoheptanedioate => L-Lysine. meso-2,6-Diaminoheptanedioate <=> L-Lysine + CO2 (R00451, EC 4.1.1.20). Catalysed by diaminopimelate decarboxylase: Bandiella_00033.

Further reactions:
meso-2,6-Diaminoheptanedioate => UDP-N-acetylmuramoyl-L-alanyl-gamma-D-glutamyl-meso-2,6-diaminopimelate. ATP + UDP-N-acetylmuramoyl-L-alanyl-D-glutamate + meso-2,6-Diaminoheptanedioate <=> ADP + Orthophosphate + UDP-N-acetylmuramoyl-L-alanyl-gamma-D-glutamyl-meso-2,6-diaminopimelate (R02788, EC 6.3.2.13). Catalysed by UDP-N-acetylmuramoyl-L-alanyl-D-glutamate--2,6-diaminopimelate ligase: Bandiella_00472.
UDP-N-acetylmuramoyl-L-alanyl-gamma-D-glutamyl-meso-2,6-diaminopimelate => UDP-N-acetylmuramoyl-L-alanyl-D-glutamyl-6-carboxy-L-lysyl-D-alanyl-D-alanine. ATP + UDP-N-acetylmuramoyl-L-alanyl-gamma-D-glutamyl-meso-2,6-diaminopimelate + D-Alanyl-D-alanine <=> ADP + Orthophosphate + UDP-N-acetylmuramoyl-L-alanyl-D-glutamyl-6-carboxy-L-lysyl-D-alanyl-D-alanine (R04617, EC 6.3.2.10). Catalysed by UDP-N-acetylmuramoyl-tripeptide--D-alanyl-D-alanine ligase: Bandiella_00946.

Compounds on the reference map, across all species:
Acetyl-CoA; 2-Oxoglutarate; L-Lysine; L-Aspartate; L-Homoserine; 2-Oxoadipate; L-Aspartate 4-semialdehyde; N6-(L-1,3-Dicarboxypropyl)-L-lysine; LL-2,6-Diaminoheptanedioate; meso-2,6-Diaminoheptanedioate; L-2-Aminoadipate; (R)-2-Hydroxybutane-1,2,4-tricarboxylate; 4-Phospho-L-aspartate; L-2-Amino-6-oxoheptanedioate; 2,3,4,5-Tetrahydrodipicolinate; (Z)-But-1-ene-1,2,4-tricarboxylate; L-2-Aminoadipate 6-semialdehyde; N6-Acetyl-LL-2,6-diaminoheptanedioate; N-Succinyl-LL-2,6-diaminoheptanedioate; N-Succinyl-2-L-amino-6-oxoheptanedioate; UDP-N-acetylmuramoyl-L-alanyl-gamma-D-glutamyl-meso-2,6-diaminopimelate; UDP-N-acetylmuramoyl-L-alanyl-D-glutamyl-6-carboxy-L-lysyl-D-alanyl-D-alanine; alpha-Aminoadipoyl-S-acyl enzyme; N-Acetyl-L-2-amino-6-oxopimelate; L-2-Aminoadipate adenylate; Homoisocitrate; L-Pyrrolysine; LysW-gamma-L-alpha-aminoadipate; LysW-gamma-L-alpha-aminoadipyl 6-phosphate; LysW-gamma-L-alpha-aminoadipate 6-semialdehyde; LysW-gamma-L-lysine; (2S,4S)-4-Hydroxy-2,3,4,5-tetrahydrodipicolinate; (2R,3R)-3-Methylornithine; (2R,3R)-3-Methylornithinyl-N6-lysine; (2R,3R)-3-Methylglutamyl-5-semialdehyde-N6-lysine

Modules complete in this genome:
Lysine biosynthesis, DAP aminotransferase pathway, aspartate => lysine (M00527)

Related pathways:
Glycolysis / Gluconeogenesis; Citrate cycle (TCA cycle); Alanine, aspartate and glutamate metabolism; Glycine, serine and threonine metabolism; Lysine degradation; Peptidoglycan biosynthesis; Pyruvate metabolism
